Carbohydrate-active enzymes of one genome, by CAZy family (locus or protein name [GenBank protein]).
Glycoside Hydrolases (GH) in 38 proteins; GlycosylTransferases (GT) in 35 proteins; Polysaccharide Lyases (PL) in 2 proteins; Carbohydrate Esterases (CE) in 3 proteins; Carbohydrate-Binding Modules (CBM) in 4 proteins

GH1
  L3C06_13415 [UJS07571.1]
  L3C06_02265 [UJS08243.1]
  L3C06_11100 [UJS07140.1]
  L3C06_03370 (LacG) [UJS08443.1]
  L3C06_08755 [UJS06709.1]
GH2
  L3C06_01860 (EbgA) [UJS08164.1]
GH3
  L3C06_03540 [UJS08477.1]
GH4
  L3C06_13610 [UJS07607.1]
GH13
  L3C06_04855 [UJS08691.1]
  L3C06_10700 [UJS07066.1]
  L3C06_13480 [UJS07582.1]
  L3C06_02070 [UJS09153.1]
  L3C06_03155 (TreC) [UJS08401.1]
  L3C06_10280 [UJS06985.1]
GH25
  L3C06_01995 [UJS08190.1]
  L3C06_09760 [UJS06888.1]
  L3C06_05320 [UJS08778.1]
  L3C06_01265 [UJS08056.1]
GH29
  L3C06_08950 [UJS06743.1]
  L3C06_13960 [UJS07671.1]
  L3C06_13385 [UJS07565.1]
GH31
  L3C06_02060 [UJS08203.1]
GH32
  L3C06_10710 [UJS07068.1]
  L3C06_01920 [UJS08175.1]
GH35
  L3C06_01540 [UJS08104.1]
GH36
  L3C06_10605 [UJS07047.1]
  L3C06_05150 [UJS08747.1]
GH38
  L3C06_13430 [UJS07573.1]
GH65
  L3C06_04865 [UJS08693.1]
GH73
  L3C06_05490 [UJS08811.1]
GH88
  L3C06_13535 [UJS07593.1]
GH136
  L3C06_13495 [UJS07585.1]
GH170
  L3C06_14285 [UJS07736.1]
  L3C06_10585 [UJS07043.1]
GHnc
  L3C06_02095 [UJS08209.1]
  L3C06_02685 [UJS08322.1]
GT2
  L3C06_05405 [UJS08794.1]
  L3C06_01255 [UJS08054.1]
  L3C06_03355 [UJS08440.1]
  L3C06_01250 [UJS08053.1]
  L3C06_01335 [UJS08068.1]
  L3C06_01275 [UJS09208.1]
  L3C06_01245 [UJS08052.1]
  L3C06_10435 [UJS07014.1]
  L3C06_10415 (fragment) [UJS07010.1]
  L3C06_13585 [UJS07602.1]
  L3C06_03575 [UJS08483.1]
  L3C06_05460 [UJS08805.1]
GT4
  L3C06_00555 (Asp1) [UJS07919.1]
  L3C06_00550 [UJS07918.1]
  L3C06_14495 [UJS07776.1]
  L3C06_10465 (fragment) [UJS07019.1]
  L3C06_04295 [UJS08590.1]
  L3C06_10480 (fragment) [UJS07022.1]
  L3C06_04435 [UJS08611.1]
  L3C06_05570 [UJS08826.1]
  L3C06_04290 [UJS08589.1]
  L3C06_10430 [UJS07013.1]
  L3C06_04430 [UJS08610.1]
GT5
  L3C06_10290 (GlgA) [UJS06987.1]
GT8
  L3C06_05130 [UJS08743.1]
  L3C06_05135 [UJS08744.1]
GT28
  L3C06_06335 (MurG) [UJS08971.1]
GT32
  L3C06_01260 [UJS08055.1]
GT35
  L3C06_10285 [UJS06986.1]
GT51
  L3C06_07300 [UJS06428.1]
  L3C06_04050 [UJS08569.1]
  L3C06_08495 [UJS06659.1]
GT119
  L3C06_06535 [UJS09010.1]
  L3C06_05775 [UJS08865.1]
GTnc
  L3C06_10460 [UJS07018.1]
PL8
  L3C06_13620 [UJS07609.1]
PL12
  L3C06_13505 [UJS07587.1]
CE4
  L3C06_10140 [UJS06959.1]
CE9
  L3C06_01535 (NagA) [UJS08103.1]
  L3C06_08900 (NagA) [UJS06734.1]
CBM34+GH13
  L3C06_04860 [UJS08692.1]
CBM48+GH13
  L3C06_10305 (GlgB) [UJS06990.1]
CBM50
  L3C06_09700 [UJS06876.1]
  L3C06_06800 [UJS09063.1]

This is Lacticaseibacillus paracasei subsp. paracasei 0562.